A KEGG organism pathway
Organism: Methylotenera mobilis (Prokaryotes > Bacteria > Betaproteobacteria > Methylotenera)
Derived from the reference map by orthology, which does not show that the pathway is active here.

Reactions:
UDP-N-acetyl-alpha-D-glucosamine => UDP-N-acetyl-3-(1-carboxyvinyl)-D-glucosamine. Phosphoenolpyruvate + UDP-N-acetyl-alpha-D-glucosamine <=> UDP-N-acetyl-3-(1-carboxyvinyl)-D-glucosamine + Orthophosphate (R00660, EC 2.5.1.7). Catalysed by UDP-N-acetylglucosamine 1-carboxyvinyltransferase: Mmol_0309.
UDP-N-acetyl-3-(1-carboxyvinyl)-D-glucosamine => UDP-N-acetylmuramate. UDP-N-acetylmuramate + NAD+ <=> UDP-N-acetyl-3-(1-carboxyvinyl)-D-glucosamine + NADH + H+ (R03191, EC 1.3.1.98). Catalysed by UDP-N-acetylmuramate dehydrogenase: Mmol_2002.
UDP-N-acetylmuramate => UDP-N-acetylmuramoyl-L-alanine. ATP + UDP-N-acetylmuramate + L-Alanine <=> ADP + Orthophosphate + UDP-N-acetylmuramoyl-L-alanine (R03193, EC 6.3.2.8). Catalysed by UDP-N-acetylmuramate--alanine ligase: Mmol_2003.
UDP-N-acetylmuramoyl-L-alanine => UDP-N-acetylmuramoyl-L-alanyl-D-glutamate. ATP + UDP-N-acetylmuramoyl-L-alanine + D-Glutamate <=> ADP + Orthophosphate + UDP-N-acetylmuramoyl-L-alanyl-D-glutamate (R02783, EC 6.3.2.9). Catalysed by UDP-N-acetylmuramoylalanine--D-glutamate ligase: Mmol_2006.
UDP-N-acetylmuramoyl-L-alanyl-gamma-D-glutamyl-L-lysine + D-Alanyl-D-alanine => UDPMurNAc(oyl-L-Ala-D-gamma-Glu-L-Lys-D-Ala-D-Ala). ATP + UDP-N-acetylmuramoyl-L-alanyl-gamma-D-glutamyl-L-lysine + D-Alanyl-D-alanine <=> ADP + Orthophosphate + UDPMurNAc(oyl-L-Ala-D-gamma-Glu-L-Lys-D-Ala-D-Ala) (R04573, EC 6.3.2.10). Catalysed by UDP-N-acetylmuramoyl-tripeptide--D-alanyl-D-alanine ligase: Mmol_2008.
UDPMurNAc(oyl-L-Ala-D-gamma-Glu-L-Lys-D-Ala-D-Ala) + di-trans,poly-cis-Undecaprenyl phosphate => MurAc(oyl-L-Ala-D-gamma-Glu-L-Lys-D-Ala-D-Ala)-diphospho-undecaprenol. UDPMurNAc(oyl-L-Ala-D-gamma-Glu-L-Lys-D-Ala-D-Ala) + di-trans,poly-cis-Undecaprenyl phosphate <=> UMP + MurAc(oyl-L-Ala-D-gamma-Glu-L-Lys-D-Ala-D-Ala)-diphospho-undecaprenol (R05629, EC 2.7.8.13). Catalysed by phospho-N-acetylmuramoyl-pentapeptide-transferase: Mmol_2007.
MurAc(oyl-L-Ala-D-gamma-Glu-L-Lys-D-Ala-D-Ala)-diphospho-undecaprenol => Undecaprenyl-diphospho-N-acetylmuramoyl-(N-acetylglucosamine)-L-alanyl-gamma-D-glutamyl-L-lysyl-D-alanyl-D-alanine. MurAc(oyl-L-Ala-D-gamma-Glu-L-Lys-D-Ala-D-Ala)-diphospho-undecaprenol + UDP-N-acetyl-alpha-D-glucosamine <=> Undecaprenyl-diphospho-N-acetylmuramoyl-(N-acetylglucosamine)-L-alanyl-gamma-D-glutamyl-L-lysyl-D-alanyl-D-alanine + UDP (R05662, EC 2.4.1.227). Catalysed by UDP-N-acetylglucosamine--N-acetylmuramyl-(pentapeptide) pyrophosphoryl-undecaprenol N-acetylglucosamine transferase: Mmol_2004.
UDP-N-acetylmuramoyl-L-alanyl-D-glutamate => UDP-N-acetylmuramoyl-L-alanyl-gamma-D-glutamyl-meso-2,6-diaminopimelate. ATP + UDP-N-acetylmuramoyl-L-alanyl-D-glutamate + meso-2,6-Diaminoheptanedioate <=> ADP + Orthophosphate + UDP-N-acetylmuramoyl-L-alanyl-gamma-D-glutamyl-meso-2,6-diaminopimelate (R02788, EC 6.3.2.13). Catalysed by UDP-N-acetylmuramoyl-L-alanyl-D-glutamate--2,6-diaminopimelate ligase: Mmol_2009.
UDP-N-acetylmuramoyl-L-alanyl-gamma-D-glutamyl-meso-2,6-diaminopimelate + D-Alanyl-D-alanine => UDP-N-acetylmuramoyl-L-alanyl-D-glutamyl-6-carboxy-L-lysyl-D-alanyl-D-alanine. ATP + UDP-N-acetylmuramoyl-L-alanyl-gamma-D-glutamyl-meso-2,6-diaminopimelate + D-Alanyl-D-alanine <=> ADP + Orthophosphate + UDP-N-acetylmuramoyl-L-alanyl-D-glutamyl-6-carboxy-L-lysyl-D-alanyl-D-alanine (R04617, EC 6.3.2.10). Catalysed by UDP-N-acetylmuramoyl-tripeptide--D-alanyl-D-alanine ligase: Mmol_2008.
UDP-N-acetylmuramoyl-L-alanyl-D-glutamyl-6-carboxy-L-lysyl-D-alanyl-D-alanine + di-trans,poly-cis-Undecaprenyl phosphate => Undecaprenyl-diphospho-N-acetylmuramoyl-L-alanyl-D-glutamyl-meso-2,6-diaminopimeloyl-D-alanyl-D-alanine. UDP-N-acetylmuramoyl-L-alanyl-D-glutamyl-6-carboxy-L-lysyl-D-alanyl-D-alanine + di-trans,poly-cis-Undecaprenyl phosphate <=> UMP + Undecaprenyl-diphospho-N-acetylmuramoyl-L-alanyl-D-glutamyl-meso-2,6-diaminopimeloyl-D-alanyl-D-alanine (R05630, EC 2.7.8.13). Catalysed by phospho-N-acetylmuramoyl-pentapeptide-transferase: Mmol_2007.
Undecaprenyl-diphospho-N-acetylmuramoyl-L-alanyl-D-glutamyl-meso-2,6-diaminopimeloyl-D-alanyl-D-alanine => Undecaprenyl-diphospho-N-acetylmuramoyl-(N-acetylglucosamine)-L-alanyl-D-glutamyl-meso-2,6-diaminopimeloyl-D-alanyl-D-alanine. Undecaprenyl-diphospho-N-acetylmuramoyl-L-alanyl-D-glutamyl-meso-2,6-diaminopimeloyl-D-alanyl-D-alanine + UDP-N-acetyl-alpha-D-glucosamine <=> Undecaprenyl-diphospho-N-acetylmuramoyl-(N-acetylglucosamine)-L-alanyl-D-glutamyl-meso-2,6-diaminopimeloyl-D-alanyl-D-alanine + UDP (R05032, EC 2.4.1.227). Catalysed by UDP-N-acetylglucosamine--N-acetylmuramyl-(pentapeptide) pyrophosphoryl-undecaprenol N-acetylglucosamine transferase: Mmol_2004.
UDP-N-acetyl-3-(1-carboxyvinyl)-D-glucosamine => UDP-N-acetylmuramate. UDP-N-acetylmuramate + NADP+ <=> UDP-N-acetyl-3-(1-carboxyvinyl)-D-glucosamine + NADPH + H+ (R03192, EC 1.3.1.98). Catalysed by UDP-N-acetylmuramate dehydrogenase: Mmol_2002.
D-Alanine <=> D-Alanyl-D-alanine. ATP + 2 D-Alanine <=> ADP + Orthophosphate + D-Alanyl-D-alanine (R01150, EC 6.3.2.4). Catalysed by D-alanine-D-alanine ligase: Mmol_2001.
trans,trans-Farnesyl diphosphate => di-trans,poly-cis-Undecaprenyl diphosphate. trans,trans-Farnesyl diphosphate + 8 Isopentenyl diphosphate <=> di-trans,poly-cis-Undecaprenyl diphosphate + 8 Diphosphate (R06447, EC 2.5.1.31). Catalysed by undecaprenyl diphosphate synthase: Mmol_1164.
di-trans,poly-cis-Undecaprenyl diphosphate => di-trans,poly-cis-Undecaprenyl phosphate. di-trans,poly-cis-Undecaprenyl diphosphate + H2O <=> di-trans,poly-cis-Undecaprenyl phosphate + Orthophosphate (R05627, EC 3.6.1.27). Catalysed by undecaprenyl-diphosphatase: Mmol_0030; undecaprenyl-diphosphatase: Mmol_1697.

Other genes on the map:
Mmol_2135: monofunctional biosynthetic peptidoglycan transglycosylase [K03814; EC 2.4.99.28]
Mmol_2152: penicillin-binding protein, 1A family [K05366; EC 2.4.99.28, 3.4.16.4]
Mmol_2005: cell division protein FtsW [K03588; EC 2.4.99.28]
Mmol_2257: rod shape-determining protein RodA [K05837; EC 2.4.99.28]
Mmol_2256: penicillin-binding protein 2 [K05515; EC 3.4.16.4]
Mmol_2010: Peptidoglycan glycosyltransferase [K03587; EC 3.4.16.4]
Mmol_2259: Beta-lactamase [K07258; EC 3.4.16.4]
Mmol_0435: D-alanyl-D-alanine carboxypeptidase/D-alanyl-D-alanine-endopeptidase [K07259; EC 3.4.16.4, 3.4.21.-]

The pathway described above: Peptidoglycan biosynthesis - Methylotenera mobilis
KEGG pathway mmb00550
Class: Metabolism > Glycan biosynthesis and metabolism
